Organism: Beta vulgaris
Source: MapMan bin assignment (PLAZA 5.0)

Genes assigned to this bin (3):
- EL10Ac7g15934
- EL10Ac7g16897
- EL10Ac7g17305

MapMan bin: Cytoskeleton organisation > microtubular network > Kinesin microtubule-based motor protein activities > motor protein (Kinesin-5)
Identifier: 20.1.3.4
Parent bin: Cytoskeleton organisation > microtubular network > Kinesin microtubule-based motor protein activities
